Protein biosynthesis > translation initiation > Pre-Initiation Complex (PIC) module > eIF2 Met-tRNA binding factor activity > eIF2 Met-tRNA binding factor complex > component eIF2-alpha
Triticum dicoccoides, MapMan bin assignment (PLAZA 5.0)

Identifier: 17.4.1.2.1.1
Parent bin: Protein biosynthesis > translation initiation > Pre-Initiation Complex (PIC) module > eIF2 Met-tRNA binding factor activity > eIF2 Met-tRNA binding factor complex

Genes assigned to this bin (4):
- LOC119296396 (eukaryotic translation initiation factor 2 subunit alpha homolog)
- LOC119353149 (eukaryotic translation initiation factor 2 subunit alpha homolog)
- LOC119362246 (eukaryotic translation initiation factor 2 subunit alpha homolog)
- TRIDC4AG015630
